Vesicle trafficking > post-Golgi trafficking > coat protein recruiting
Trochodendron aralioides, MapMan bin assignment (PLAZA 5.0)

Identifier: 22.3.2
Parent bin: Vesicle trafficking > post-Golgi trafficking
Child terms with annotated genes: Vesicle trafficking > post-Golgi trafficking > coat protein recruiting > ARF-GTPase (15); Vesicle trafficking > post-Golgi trafficking > coat protein recruiting > ARF-GTPase guanyl-nucleotide exchange (9); Vesicle trafficking > post-Golgi trafficking > coat protein recruiting > ARF-GTPase activation (18)

Vesicle trafficking > post-Golgi trafficking > coat protein recruiting > ARF-GTPase (15):
TAR622G0877, TAR622G0061, TAR362G1240, TAR365G1137, TAR629G3505, TAR365G0455, TAR365G0545, TAR077G0002, TAR625G0207, TAR376G1018, TAR633G1931, TAR365G0363, TAR362G0551, TAR374G0097, TAR371G0348

Vesicle trafficking > post-Golgi trafficking > coat protein recruiting > ARF-GTPase guanyl-nucleotide exchange (9):
- TAR362G0862
- TAR381G1720
- TAR371G1085
- TAR362G0147
- TAR629G2009
- TAR374G0122
- TAR636G0580
- TAR626G1794
- TAR629G2957

Vesicle trafficking > post-Golgi trafficking > coat protein recruiting > ARF-GTPase activation (18):
- TAR633G1341
- TAR626G0469
- TAR629G2226
- TAR374G1360
- TAR636G2406
- TAR633G1330
- TAR627G0738
- TAR375G0261
- TAR623G1730
- TAR586G0001
- TAR629G0804
- TAR622G0719
- TAR636G1601
- TAR629G2333
- TAR636G0003
- TAR369G0725
- TAR629G3420
- TAR374G1691
